Pathway: Starch and sucrose metabolism - Mesomycoplasma neurolyticum
KEGG pathway mnu00500
Organism: Mesomycoplasma neurolyticum (Prokaryotes > Bacteria > Mycoplasmatota > Mesomycoplasma)
Genes are placed on KEGG's reference pathway by orthology. The organism may not use every step.
Class: Metabolism > Carbohydrate metabolism

Reactions
* D-Glucose 1-phosphate => UDP-glucose. UTP + D-Glucose 1-phosphate <=> Diphosphate + UDP-glucose (R00289, EC 2.7.7.9). Catalysed by UTP--glucose-1-phosphate uridylyltransferase: galU (NCTC10166_00519).
* Starch => D-Glucose 1-phosphate. Starch + Orthophosphate <=> Amylose + D-Glucose 1-phosphate (R02111, EC 2.4.1.1). Catalysed by pullulanase: pulA (NCTC10166_00373).
* D-Glucose 1-phosphate <=> D-Glucose 6-phosphate (R08639, EC 5.4.2.2). Catalysed by phosphoglucomutase: pgcA (NCTC10166_00498).
* D-Glucose => D-Glucose 6-phosphate. ATP + D-Glucose <=> ADP + D-Glucose 6-phosphate (R00299, EC 2.7.1.2). Catalysed by glucokinase: suk (NCTC10166_00246).
* beta-D-Glucose 1-phosphate <=> D-Glucose 6-phosphate (R11310, EC 5.4.2.6). Catalysed by beta-phosphoglucomutase: beta-pgm (NCTC10166_00382).
* D-Glucose 6-phosphate <=> D-Fructose 6-phosphate (R00771, EC 5.3.1.9). Catalysed by glucose-6-phosphate isomerase: pgi (NCTC10166_00630).
* alpha,alpha'-Trehalose 6-phosphate => D-Glucose + D-Glucose 6-phosphate. H2O + alpha,alpha'-Trehalose 6-phosphate <=> D-Glucose + D-Glucose 6-phosphate (R00837, EC 3.2.1.93). Catalysed by trehalose-6-phosphate hydrolase: treA (NCTC10166_00133).
* alpha,alpha-Trehalose => alpha,alpha'-Trehalose 6-phosphate. alpha,alpha-Trehalose + Protein N(pi)-phospho-L-histidine <=> alpha,alpha'-Trehalose 6-phosphate + Protein histidine (R02780, EC 2.7.1.201). Catalysed by trehalose PTS system EIIBC or EIIBCA component: treB (NCTC10166_00134).
* Starch <=> Dextrin + Maltose (R02112, EC 3.2.1.1). Catalysed by alpha-amylase: mgtA (NCTC10166_00077).
* Maltodextrin => Maltose. Maltodextrin + H2O <=> Maltose (R11262, EC 3.2.1.1). Catalysed by alpha-amylase: mgtA.
* Sucrose => D-Glucose + D-Fructose. Sucrose + H2O <=> D-Fructose + D-Glucose (R00801, EC 3.2.1.26). Catalysed by beta-fructofuranosidase: scrB (NCTC10166_00105).
* Sucrose 6-phosphate => D-Fructose + D-Glucose 6-phosphate. Sucrose 6-phosphate + H2O <=> D-Fructose + D-Glucose 6-phosphate (R03921, EC 3.2.1.26). Catalysed by beta-fructofuranosidase: scrB.
